One subsystem of EMBL GEMs Holophaga foetida DSM 6591, a genome-scale metabolic model of Holophaga foetida DSM 6591: 4 reactions.
The model file names no subsystems; reactions are grouped by the subsystem or pathway that their identifiers have in BiGG, VMH, KEGG or MetaCyc, so a group may be only a fragment of its pathway.

1. PLIPA1E160, EC 3.1.1.32
   H2O + Phosphatidylethanolamine (dihexadecanoyl, n-C16:0) → 2-Acyl-sn-glycero-3-phosphoethanolamine (n-C16:0) + H+ + Hexadecanoate (n-C16:0)  (cytosol)

2. Fatty acid oxidation (n-C16:0)
   ATP + 8 CoA + 7 FAD + 7 H2O + Hexadecanoate (n-C16:0) + 7 NAD+ → 8 Acetyl-CoA + AMP + 7 FADH2 + 7 H+ + 7 NADH + Diphosphate  (cytosol)

3. PLIPA1E180, EC 3.1.1.32
   H2O + Phosphatidylethanolamine (dioctadecanoyl, n-C18:0) → 2-Acyl-sn-glycero-3-phosphoethanolamine (n-C18:0) + H+ + Octadecanoate (n-C18:0)  (cytosol)

4. Fatty acid oxidation (octadecanoate)
   ATP + 9 CoA + 8 FAD + 8 H2O + 8 NAD+ + Octadecanoate (n-C18:0) → 9 Acetyl-CoA + AMP + 8 FADH2 + 8 H+ + 8 NADH + Diphosphate  (cytosol)

Subsystem: Fatty Acid Metabolism